# Polyamine metabolism > polyamine degradation > FAD-dependent polyamine oxidase activities

Organism: Medicago truncatula
Source: MapMan bin assignment (PLAZA 5.0)

Polyamine metabolism > polyamine degradation > FAD-dependent polyamine oxidase activities > cytosolic polyamine oxidase (PAO1) (1):
- Medtr3g033000

Polyamine metabolism > polyamine degradation > FAD-dependent polyamine oxidase activities > peroxisomal polyamine oxidase (PAO2/3/4) (3):
Medtr3g449620 Medtr3g064370 Medtr5g090300

Polyamine metabolism > polyamine degradation > FAD-dependent polyamine oxidase activities > polyamine oxidase (PAO5) (1):
Medtr2g039160

Identifier: 8.5.2
Parent bin: Polyamine metabolism > polyamine degradation
Child terms with annotated genes: Polyamine metabolism > polyamine degradation > FAD-dependent polyamine oxidase activities > cytosolic polyamine oxidase (PAO1) (1); Polyamine metabolism > polyamine degradation > FAD-dependent polyamine oxidase activities > peroxisomal polyamine oxidase (PAO2/3/4) (3); Polyamine metabolism > polyamine degradation > FAD-dependent polyamine oxidase activities > polyamine oxidase (PAO5) (1)
